Protoporphyrin-IX biosynthesis in Mionectes macconnelli

Class: Porphyrin-containing compound metabolism. Proteins placed by automatic annotation (unreviewed entries).

Sub-pathway: 5-aminolevulinate from glycine
Step 1 of 1: 5-aminolevulinate synthase (EC 2.3.1.37). Genes: Alas1 (MIOMAC_R09459, A0A7K5KBD7)
  succinyl-CoA + glycine + H(+) = 5-aminolevulinate + CO2 + CoA [RHEA:12921]

Sub-pathway: coproporphyrinogen-III from 5-aminolevulinate
Step 1 of 4: porphobilinogen synthase (EC 4.2.1.24). Genes: Alad (MIOMAC_R14367, A0A7K5K8B7)
  2 5-aminolevulinate = porphobilinogen + 2 H2O + H(+) [RHEA:24064]
Step 2 of 4: hydroxymethylbilane synthase (EC 2.5.1.61). Genes: Hmbs (MIOMAC_R07307, A0A7K5KKH5)
  4 porphobilinogen + H2O = hydroxymethylbilane + 4 NH4(+) [RHEA:13185]
Step 3 of 4: uroporphyrinogen-III synthase (EC 4.2.1.75). Genes: Uros (MIOMAC_R04908, A0A7K5JQF7)
  hydroxymethylbilane = uroporphyrinogen III + H2O [RHEA:18965]
